Sec pathway in Candidatus Filomicrobium marinum strain Y

Genome GCF_000981545.1 (Alphaproteobacteria); 7 of 9 orthologous groups present.

- SecA, Preprotein translocase subunit SecA (COG0653): YBN1229_RS03640 (WP_046476752.1, 975 aa)
- SecB, Preprotein translocase subunit SecB (COG1952): YBN1229_RS04860 (WP_052743710.1, 172 aa)
- SecG, Protein translocase subunit SecG (COG1314): YBN1229_RS13585 (WP_046478733.1, 133 aa)
- SecY, Preprotein translocase subunit SecY (COG0201): YBN1229_RS02095 (WP_046476211.1, 462 aa)
- Srp, Signal recognition particle GTPase Srp/Ffh (COG0541): YBN1229_RS03955 (WP_046476853.1, 529 aa)
- FtsY, Signal recognition particle GTPase FtsY (COG0552): YBN1229_RS03995 (WP_046476866.1, 402 aa)
- YidC, Membrane protein insertase Oxa1/YidC/SpoIIIJ (COG0706): YBN1229_RS04335 (WP_046476975.1, 610 aa)
Not found in this genome: SecE (COG0690), Oxa1 (COG1422)
